A KEGG organism pathway
Organism: Citrus sinensis (Valencia orange) (Eukaryotes > Plants > Eudicots > Rue family)
Projected from a reference pathway through KEGG orthologs, so not all of it need apply to this organism.

Reaction sequence 1:
(1) D-Mannose => D-Mannose 6-phosphate. ATP + D-Mannose <=> ADP + D-Mannose 6-phosphate (R01326, EC 2.7.1.1). Catalysed by hexokinase: 102577960, 102607776, 102612701, 102626483, 102626762.
(2) D-Mannose 6-phosphate <=> D-Mannose 1-phosphate (R01818, EC 5.4.2.8). Catalysed by phosphomannomutase: 102611933, 127901246.
(3) D-Mannose 1-phosphate => GDP-mannose. GTP + D-Mannose 1-phosphate <=> Diphosphate + GDP-mannose (R00885, EC 2.7.7.13). Catalysed by mannose-1-phosphate guanylyltransferase: 102608158, 102615470, 102615802, 102616858.

Reaction sequence 2:
(1) GDP-mannose => GDP-4-dehydro-6-deoxy-D-mannose. GDP-mannose <=> GDP-4-dehydro-6-deoxy-D-mannose + H2O (R00888, EC 4.2.1.47). Catalysed by GDPmannose 4,6-dehydratase: 102613014.
(2) GDP-4-dehydro-6-deoxy-D-mannose => GDP-L-fucose. GDP-L-fucose + NADP+ <=> GDP-4-dehydro-6-deoxy-D-mannose + NADPH + H+ (R05692, EC 1.1.1.271). Catalysed by GDP-L-fucose synthase: 102624973.

Further reactions:
* D-Fructose 6-phosphate <=> D-Mannose 6-phosphate. D-Mannose 6-phosphate <=> D-Fructose 6-phosphate (R00772, EC 5.3.1.8). Catalysed by mannose-6-phosphate isomerase: 102609674, 102627119.
* D-Fructose => D-Fructose 6-phosphate. ATP + D-Fructose <=> ADP + D-Fructose 6-phosphate (R00760, EC 2.7.1.1, 2.7.1.4). Catalysed by hexokinase: 102577960, 102607776, 102612701, 102626483, 102626762; fructokinase: 102609349, 102625168, 102625452, 102631467, 102631481.
* D-Fructose 6-phosphate => D-Fructose 1,6-bisphosphate. ATP + D-Fructose 6-phosphate <=> ADP + D-Fructose 1,6-bisphosphate (R00756, EC 2.7.1.11). Catalysed by 6-phosphofructokinase 1: 102607235, 102616327, 102618905, 102624074, 102625221, 102630185.
* D-Fructose 1,6-bisphosphate => D-Fructose 6-phosphate. D-Fructose 1,6-bisphosphate + H2O <=> D-Fructose 6-phosphate + Orthophosphate (R00762, EC 3.1.3.11). Catalysed by fructose-1,6-bisphosphatase I: 102611558, 102626679, 102628345.
* D-Fructose 6-phosphate <=> D-Fructose 1,6-bisphosphate. Diphosphate + D-Fructose 6-phosphate <=> Orthophosphate + D-Fructose 1,6-bisphosphate (R00764, EC 2.7.1.90). Catalysed by diphosphate-dependent phosphofructokinase: 102578047, 102609154, 102612258, 102617821.
* D-Fructose 1,6-bisphosphate <=> D-Glyceraldehyde 3-phosphate. D-Fructose 1,6-bisphosphate <=> Glycerone phosphate + D-Glyceraldehyde 3-phosphate (R01068, EC 4.1.2.13). Catalysed by fructose-bisphosphate aldolase, class I: 102606603, 102610293, 102610883, 102617338.
* D-Glyceraldehyde 3-phosphate <=> Glycerone phosphate (R01015, EC 5.3.1.1). Catalysed by triosephosphate isomerase (TIM): 102617521, 102620111, 102626726.
* beta-D-Fructose 2,6-bisphosphate => D-Fructose 6-phosphate. beta-D-Fructose 2,6-bisphosphate + H2O <=> D-Fructose 6-phosphate + Orthophosphate (R00763, EC 3.1.3.46). Catalysed by 6-phosphofructo-2-kinase / fructose-2,6-biphosphatase 3: 102624540.
* D-Fructose 1-phosphate <=> Glycerone phosphate + D-Glyceraldehyde (R02568, EC 4.1.2.13). Catalysed by fructose-bisphosphate aldolase, class I: 102606603, 102610293, 102610883, 102617338.
* beta-D-Fructose 2,6-bisphosphate => beta-D-Fructose 6-phosphate. beta-D-Fructose 2,6-bisphosphate + H2O <=> beta-D-Fructose 6-phosphate + Orthophosphate (R02731, EC 3.1.3.46). Catalysed by 6-phosphofructo-2-kinase / fructose-2,6-biphosphatase 3: 102624540.
* 1,4-beta-D-Mannan => D-Mannose. 1,4-beta-D-Mannan + (n-1) H2O <=> n D-Mannose (R01332, EC 3.2.1.78). Catalysed by mannan endo-1,4-beta-mannosidase: 102609875, 102613112, 102615869, 102618913, 102619294, 102625148.
* ADP-mannose => D-Mannose 1-phosphate. ADP-mannose + H2O <=> AMP + D-Mannose 1-phosphate (R02677, EC 3.6.1.21). Catalysed by ADP-sugar diphosphatase: 102620274.
* D-Sorbitol <=> D-Fructose. D-Sorbitol + NAD+ <=> D-Fructose + NADH + H+ (R00875, EC 1.1.1.14). Catalysed by L-iditol 2-dehydrogenase: 102613420, 102614310, 102614781, 107174866.
* alpha-D-Glucose <=> D-Fructose (R00878, EC 5.3.1.5). Catalysed by xylose isomerase: 102622248.

The pathway described above: Fructose and mannose metabolism - Citrus sinensis (Valencia orange)
KEGG pathway cit00051
Class: Metabolism > Carbohydrate metabolism

Modules complete in this genome:
* Ascorbate biosynthesis, plants, fructose-6P => ascorbate (M00114)
* GDP-L-Fuc biosynthesis, GDP-Man => GDP-L-Fuc (M01016)
* GDP-Man biosynthesis, Man => GDP-Man (M01015)
* GDP-Man biosynthesis, Fru-6P => GDP-Man (M01000)
